# Hormone signaling - Eulemur rufifrons (Bennett's brown lemur)
KEGG pathway eruf04081
Organism: Eulemur rufifrons (Bennett's brown lemur) (Eukaryotes > Animals > Mammals > Primates)
Derived from the reference map by orthology, which does not show that the pathway is active here.
Only part of this genome's gene assignments is listed here.
Class: Environmental Information Processing > Signaling molecules and interaction

Interactions and regulation (reference wiring, genes placed by orthology)
- TRH activates TRHR.
- TRHR activates GNAQ group (GNAQ, GNA11, GNB1, GNB4, GNB5, GNG3, GNG4, GNG5, GNG7, GNG10, GNG11, GNG12, GNGT1, GNGT2).
- GNAQ group activates PLCB2 group (PLCB2, PLCB3, PLCB1, PLCB4).
- NPPA activates NPR1.
- NPR1 activates 3',5'-Cyclic GMP.
- 3',5'-Cyclic GMP activates PRKG1/PRKG2.
- Urodilatin activates NPR1.
- GHRH activates GHRHR.
- GHRHR activates GNB1 group (GNB1, GNB4, GNB5, GNG3, GNG4, GNG5, GNG7, GNG10, GNG11, GNG12, GNGT1, GNGT2).
- GNB1 group activates ADCY1 group (ADCY1, ADCY2, ADCY3, ADCY4, ADCY5, ADCY6, ADCY7, ADCY8, ADCY9).
- ADCY1 group activates 3',5'-Cyclic AMP.
- 3',5'-Cyclic AMP activates PRKACA/PRKACB.
- SST activates SSTR2 group (SSTR2, SSTR3, SSTR4, SSTR5).
- SSTR2 group activates GNAI1 group (GNAI1, GNAI2, GNAI3, GNAO1, GNB1, GNB4, GNB5, GNG3, GNG4, GNG5, GNG7, GNG10, GNG11, GNG12, GNGT1, GNGT2).
- GNAI1 group inhibits ADCY1 group.
- GNRH1/138400720 [GNRH] activates GNRHR.
- GNRHR activates GNAQ group and GNB1 group.
- CRH activates CRHR2.
- CRHR2 activates GNAQ group, GNAI1 group and GNB1 group.
- NPPB activates NPR1.
- NPPC activates NPR2.
- NPR2 activates 3',5'-Cyclic GMP.
- L-Noradrenaline/L-Adrenaline activates ADRA1A/ADRA1B/ADRA1D, ADRA2A/ADRA2B/ADRA2C and ADRB1/ADRB2.
- ADRB1/ADRB2 activates GNB1 group and GNAI1 group.
- ADRA2A/ADRA2B/ADRA2C activates GNAI1 group.
- ADRA1A/ADRA1B/ADRA1D activates GNAQ group.
- PRLH activates PRLHR.
- PRLHR activates GNAQ group and GNAI1 group.
- HCRTR2 activates GNAQ group and GNB1 group.
- AGT activates AGTR1 and AGTR2.
- AGTR2 activates GNAI1 group.
- GNAI1 group activates NOS1.
- AGTR1 activates GNAQ group.
- HAMP inhibits SLC40A1/138376789 [SLC40A1].
- Dopamine activates DRD1/DRD5, DRD2/DRD3/DRD4 and the complex of DRD1 + DRD2.
- DRD2/DRD3/DRD4 activates GNAI1 group.
- DRD1/DRD5 activates GNB1 group.
- DRD1 activates GNAQ group.
- DRD1 binds DRD2.
- OXT activates OXTR.
- OXTR activates GNAQ group.
- AVP activates AVPR1A/AVPR1B.
- AVPR1A/AVPR1B activates GNB1 group.
- MCHR1/MCHR2 activates GNAQ group and GNAI1 group.
- IGF1/IGF2 activates IGF1R.
- IGF1R activates IRS1 group (IRS1, IRS2, IRS4, 138394606 [IRS3]).
- IRS1 group activates PIK3CA group (PIK3CA, PIK3CB, PIK3CD, PIK3R2, PIK3R1, 138390622 [PIK3R1_2_3]).
- INS activates INSR.
- INSR activates IRS1 group.
- GCG activates GCGR.
- GCGR activates GNB1 group and GNAQ group.
- PDYN activates OPRD1/OPRM1.
- OPRD1/OPRM1 activates GNAQ group and GNAI1 group.
- 138392402 [GH] activates GHR.
- GHR activates JAK2.
- JAK2 activates 138392140 [STAT5A]/138392139 [STAT5B].
- beta-Endorphin activates OPRD1/OPRM1.
- EPO activates EPOR.
- EPOR activates JAK2.
- GHSR activates GNB1 group and GNAQ group.
- CGA/138384313 [FSHB] activates FSHR.
- FSHR activates GNB1 group.
- 3',5'-Cyclic AMP activates RAPGEF3/RAPGEF4.
- CGA activates LHCGR.
- LHCGR activates GNB1 group and GNAQ group.
- alpha-Melanotropin/beta-Melanotropin/gamma-Melanotropin activates MC2R/MC3R/MC4R.
- MC2R/MC3R/MC4R activates GNB1 group, GNAI1 group and GNAQ group.
- Corticotropin activates MC2R/MC3R/MC4R.
- CCK activates CCKAR/CCKBR.
- CCKAR/CCKBR activates GNAQ group and GNA13 group (GNA13, GNB1, GNB4, GNB5, GNG3, GNG4, GNG5, GNG7, GNG10, GNG11, GNG12, GNGT1, GNGT2).
- GNA13 group activates RHOA/138383971 [RHOA].
- GIP activates GIPR.
- GIPR activates GNB1 group.
- CCKBR activates GNAQ group and GNA13 group.
- GUCY2C activates 3',5'-Cyclic GMP.
- PRL activates PRLR.
- PRLR activates JAK2.
- JAK2 activates STAT3/138392140 [STAT5A]/138392139 [STAT5B].
- Triiodothyronine activates THRB.
- VIP activates VIPR1.
- VIPR1 activates GNB1 group, GNAI1 group and GNAQ group.
- Triiodothyronine activates ITGAV/ITGB3/138380615 [ITGB3].
- ITGAV/ITGB3/138380615 [ITGB3] activates PLCB2 group and SRC.
- Thyroxine activates ITGAV/ITGB3/138380615 [ITGB3].
- MLN activates MLNR.
- AMH activates AMHR2.
- AMHR2 activates SMAD1/SMAD5/SMAD9.
- AMHR2 binds ACVR1/BMPR1A/BMPR1B.
- SMAD1/SMAD5/SMAD9 activates SMAD4.
- Estradiol-17beta activates ESR1/ESR2.
- ESR1/ESR2 activates SRC.
- SRC activates PIK3CA group.
- PTH1R activates GNAQ group and GNB1 group.
- ADIPOQ activates ADIPOR1/ADIPOR2.
- ADIPOR1/ADIPOR2 activates APPL1.
- APPL1 activates STK11.
- LEP activates LEPR.
- LEPR activates JAK2.
- THPO activates MPL.
- MPL activates JAK2.

Genes
- PIK3CA (138386476): phosphatidylinositol-4,5-bisphosphate 3-kinase catalytic subunit alpha/beta/delta [K00922; EC 2.7.1.153]
- PIK3CB (138386643): phosphatidylinositol-4,5-bisphosphate 3-kinase catalytic subunit alpha/beta/delta [K00922; EC 2.7.1.153]
- PIK3CD (138390436): phosphatidylinositol-4,5-bisphosphate 3-kinase catalytic subunit alpha/beta/delta [K00922; EC 2.7.1.153]
- DIO1 (138390650): type I thyroxine 5'-deiodinase [K01562; EC 1.21.99.4]
- PIK3R2 (138388382): phosphoinositide-3-kinase regulatory subunit alpha/beta/delta [K02649]
- 138390622: phosphoinositide-3-kinase regulatory subunit alpha/beta/delta [K02649]
- PIK3R1 (138398271): phosphoinositide-3-kinase regulatory subunit alpha/beta/delta [K02649]
- ADRA1A (138393598): adrenergic receptor alpha-1A [K04135]
- ADRA1B (138393162): adrenergic receptor alpha-1B [K04136]
- ADRA1D (138401080): adrenergic receptor alpha-1D [K04137]
- ADRA2A (138376369): adrenergic receptor alpha-2A [K04138]
- ADRA2B (138399636): adrenergic receptor alpha-2B [K04139]
- ADRA2C (138401008): adrenergic receptor alpha-2C [K04140]
- ADRB1 (138376479): adrenergic receptor beta-1 [K04141]
- ADRB2 (138393224): adrenergic receptor beta-2 [K04142]
- DRD1 (138387043): dopamine receptor D1 [K04144]
- DRD2 (138383819): dopamine receptor D2 [K04145]
- DRD3 (138386305): dopamine receptor D3 [K04146]
- DRD4 (138384733): dopamine receptor D4 [K04147]
- AGTR1 (138386601): angiotensin II receptor type 1 [K04166]
- AGTR2 (138378515): angiotensin II receptor type 2 [K04167]
- CCKAR (138400079): cholecystokinin A receptor [K04194]
- CCKBR (138384168): cholecystokinin B receptor [K04195]
- MC2R (138383404): melanocortin 2 receptor [K04200]
- MC3R (138401007): melanocortin 3 receptor [K04201]
- MC4R (138383253): melanocortin 4 receptor [K04202]
- OPRD1 (138389301): delta-type opioid receptor [K04213]
- OPRM1 (138395133): mu-type opioid receptor [K04215]
- SSTR2 (138391734): somatostatin receptor 2 [K04218]
- SSTR3 (138397478): somatostatin receptor 3 [K04219]
- SSTR4 (138401049): somatostatin receptor 4 [K04220]
- SSTR5 (138394510): somatostatin receptor 5 [K04221]
- AVPR1A (138397306): arginine vasopressin receptor 1A [K04226]
- AVPR1B (138375802): arginine vasopressin receptor 1B [K04227]
- OXTR (138387020): oxytocin receptor [K04229]
- HCRTR2 (138395563): hypocretin (orexin) receptor 2 [K04239]
- FSHR (138399794): follicle stimulating hormone receptor [K04247]
- LHCGR (138399917): lutropin-choriogonadotropic hormone receptor [K04248]
- GNRHR (138374823): gonadotropin-releasing hormone receptor [K04280]
- TRHR (138381687): thyrotropin-releasing hormone receptor [K04282]
- GHSR (138386489): growth hormone secretagogue receptor [K04284]
- PRLHR (138376529): prolactin releasing hormone receptor [K04314]
- MCHR1 (138397062): melanin-concentrating hormone receptor 1 [K04320]
- PRKACA (138389149): protein kinase A [K04345; EC 2.7.11.11]
- PRKACB (138389636): protein kinase A [K04345; EC 2.7.11.11]
- GNG12 (138389591): guanine nucleotide-binding protein G(I)/G(S)/G(O) subunit gamma-12 [K04347]
- RAPGEF4 (138385121): Rap guanine nucleotide exchange factor 4 [K04351]
- JAK2 (138387249): Janus kinase 2 [K04447; EC 2.7.10.2]
- SMAD4 (138383283): mothers against decapentaplegic homolog 4 [K04501]
- 138383971: Ras homolog gene family, member A [K04513]
- RHOA (138388160): Ras homolog gene family, member A [K04513]
- INS (138385441): insulin [K04526]
- INSR (138390475): insulin receptor [K04527; EC 2.7.10.1]
- GNAO1 (138373966): guanine nucleotide-binding protein G(o) subunit alpha isoform X1 [K04534]
- GNB1 (138379604): guanine nucleotide-binding protein G(I)/G(S)/G(T) subunit beta-1 [K04536]
- GNB4 (138386473): guanine nucleotide-binding protein subunit beta-4 [K04538]
- GNB5 (138375830): guanine nucleotide-binding protein subunit beta-5 [K04539]
- GNG3 (138385320): guanine nucleotide-binding protein G(I)/G(S)/G(O) subunit gamma-3 [K04540]
- GNG4 (138393485): guanine nucleotide-binding protein G(I)/G(S)/G(O) subunit gamma-4 [K04541]
- GNG5 (138389640): guanine nucleotide-binding protein G(I)/G(S)/G(O) subunit gamma-5 [K04542]
- GNG7 (138402106): guanine nucleotide-binding protein G(I)/G(S)/G(O) subunit gamma-7 [K04543]
- GNG10 (138387490): guanine nucleotide-binding protein G(I)/G(S)/G(O) subunit gamma-10 [K04545]
- GNG11 (138377245): guanine nucleotide-binding protein G(I)/G(S)/G(O) subunit gamma-11 [K04546]
- GNGT1 (138377399): guanine nucleotide-binding protein G(T) subunit gamma-T1 [K04548]
- GNGT2 (138391485): guanine nucleotide-binding protein G(I)/G(S)/G(O) subunit gamma-T2 [K04549]
- CRHR2 (138377087): corticotropin releasing hormone receptor 2 [K04579]
- GIPR (138374740): gastric inhibitory polypeptide receptor [K04580]
- GCGR (138392279): glucagon receptor [K04583]
- GHRHR (138377253): growth hormone releasing hormone receptor [K04584]
- PTH1R (138386862): parathyroid hormone receptor 1 [K04585]
- VIPR1 (138388105): vasoactive intestinal peptide receptor 1 [K04589]
- GNAI1 (138377567): guanine nucleotide-binding protein G(i) subunit alpha [K04630]
- GNAI2 (138388180): guanine nucleotide-binding protein G(i) subunit alpha [K04630]
- GNAI3 (138390904): guanine nucleotide-binding protein G(i) subunit alpha [K04630]
- GNAQ (138388349): guanine nucleotide-binding protein G(q) subunit alpha [K04634]
- GNA11 (138401943): guanine nucleotide-binding protein subunit alpha-11 [K04635]
- GNA13 (138392204): guanine nucleotide-binding protein subunit alpha-13 [K04639]
- AMH (138402156): anti-mullerian hormone [K04665]
- AMHR2 (138397166): anti-mullerian hormone receptor type-2 [K04672; EC 2.7.11.30]
- BMPR1A (138376000): bone morphogenetic protein receptor type-1A [K04673; EC 2.7.11.30]
- ACVR1 (138373944): activin receptor type-1 [K04675; EC 2.7.11.30]
- SMAD1 (138399117): mothers against decapentaplegic homolog 1 [K04676]
- STAT3 (138392149): signal transducer and activator of transcription 3 [K04692]
- MCHR2 (138395761): melanin-concentrating hormone receptor 2 [K05054]
- LEPR (138389582): leptin receptor [K05062]
- EPOR (138400787): erythropoietin receptor [K05079]
- GHR (138398407): growth hormone receptor [K05080]
- PRLR (138398321): prolactin receptor [K05081]
- MPL (138389462): thrombopoietin receptor [K05082]
- IGF1R (138381495): insulin-like growth factor 1 receptor [K05087; EC 2.7.10.1]
- CCK (138386802): cholecystokinin [K05226]
- POMC (138399991): proopiomelanocortin [K05228]
- SST (138386412): somatostatin [K05237]
- AVP (138400880): arginine vasopressin [K05242]
- OXT (138400890): oxytocin-neurophysin 1 [K05243]
- 138384313: follitropin subunit beta [K05250]
- TSHB (138390101): thyrotropin subunit beta [K05251]
- GNRH1 (138393552): gonadotropin-releasing hormone [K05252]
- 138400720: gonadotropin-releasing hormone [K05252]
- TRH (138402019): thyrotropin-releasing hormone [K05253]
- CRH (138381848): corticotropin-releasing hormone [K05256]
- GIP (138392366): gastric inhibitory polypeptide [K05258]
- GCG (138385819): glucagon [K05259]
- GHRH (138401052): growth hormone-releasing hormone [K05260]
- VIP (138395627): vasoactive intestinal peptide [K05264]
- MLN (138395654): motilin [K05265]
- MLNR (138382722): motilin receptor [K05266]
- PRLH (138381440): prolactin-releasing peptide [K05269]
- LEP (138377353): leptin [K05424]
- EPO (138394521): erythropoietin [K05437]
- 138392402: growth hormone [K05438]
- PRL (138398929): prolactin [K05439]
- IGF1 (138397492): insulin-like growth factor 1 [K05459]
- SRC (138401091): tyrosine-protein kinase Src [K05704; EC 2.7.10.2]
- DRD5 (138401045): dopamine receptor D5 [K05840]
- PLCB2 (138376942): phosphatidylinositol phospholipase C, beta [K05858; EC 3.1.4.11]
- PLCB3 (138385371): phosphatidylinositol phospholipase C, beta [K05858; EC 3.1.4.11]
- PLCB1 (138400531): phosphatidylinositol phospholipase C, beta [K05858; EC 3.1.4.11]
- PLCB4 (138400764): phosphatidylinositol phospholipase C, beta [K05858; EC 3.1.4.11]
- ITGAV (138397425): integrin alpha V [K06487]
- 138380615: integrin beta 3 [K06493]
- ITGB3 (138391685): integrin beta 3 [K06493]
- THPO (138387980): thrombopoietin [K06854]
- IRS2 (138382946): insulin receptor substrate 2 [K07187]
- ADIPOQ (138386415): adiponectin [K07296]
- ADIPOR1 (138375838): adiponectin receptor [K07297]
- ADIPOR2 (138397530): adiponectin receptor [K07297]
- STK11 (138391361): serine/threonine-protein kinase 11 [K07298; EC 2.7.11.1]
- PRKG1 (138376651): cGMP-dependent protein kinase 1 [K07376; EC 2.7.11.12]
- RAPGEF3 (138396586): Rap guanine nucleotide exchange factor 3 [K08014]
- ADCY1 (138377443): adenylate cyclase 1 [K08041; EC 4.6.1.1]
- ADCY2 (138397966): adenylate cyclase 2 [K08042; EC 4.6.1.1]
- ADCY3 (138400210): adenylate cyclase 3 [K08043; EC 4.6.1.1]
- ADCY4 (138394354): adenylate cyclase 4 [K08044; EC 4.6.1.1]
- ADCY5 (138387925): adenylate cyclase 5 [K08045; EC 4.6.1.1]
- ADCY6 (138397209): adenylate cyclase 6 [K08046; EC 4.6.1.1]
- ADCY7 (138373719): adenylate cyclase 7 [K08047; EC 4.6.1.1]
- ADCY8 (138381628): adenylate cyclase 8 [K08048; EC 4.6.1.1]
- ADCY9 (138394715): adenylate cyclase 9 [K08049; EC 4.6.1.1]
- SLC16A10 (138395337): MFS transporter, MCT family, solute carrier family 16 (monocarboxylic acid transporters), member 10 [K08187]
- THRB (138388067): thyroid hormone receptor beta [K08362]
- CGA (138395668): glycoprotein hormones alpha chain [K08522]
- ESR1 (138395799): estrogen receptor alpha [K08550]
- ESR2 (138395070): estrogen receptor beta [K08551]
- APPL1 (138386948): DCC-interacting protein 13 alpha [K08733]
- SLCO1C1 (138397045): solute carrier organic anion transporter family, member 1C [K08747]
- AGT (138393421): angiotensinogen [K09821]
- 138392140: signal transducer and activator of transcription 5A [K11223]
- 138392139: signal transducer and activator of transcription 5B [K11224]
- GUCY2C (138397241): heat-stable enterotoxin receptor [K12320; EC 4.6.1.2]
- NPR1 (138390819): atrial natriuretic peptide receptor 1 [K12323; EC 4.6.1.2]
- NPR2 (138388415): atrial natriuretic peptide receptor 2 [K12324; EC 4.6.1.2]
- NPPA (138390235): natriuretic peptide A [K12334]
- NPPB (138390236): natriuretic peptide B [K12335]
- NPPC (138381676): natriuretic peptide C [K12336]
- NOS1 (138401873): nitric-oxide synthase, brain [K13240; EC 1.14.13.39]
- BMPR1B (138393946): bone morphogenetic protein receptor type-1B [K13578; EC 2.7.11.30]
- IGF2 (138385440): insulin-like growth factor 2 [K13769]
- 138376789: solute carrier family 40 (iron-regulated transporter), member 1 [K14685]
- SLC40A1 (138384214): solute carrier family 40 (iron-regulated transporter), member 1 [K14685]
- HEPH (138377912): hephaestin [K14735; EC 1.16.3.1]
- HEPHL1 (138383920): hephaestin [K14735; EC 1.16.3.1]
- PDYN (138401041): proenkephalin B (prodynorphin) [K15840]
- IRS1 (138387509): insulin receptor substrate 1 [K16172]
- SMAD5 (138393050): mothers against decapentaplegic homolog 5 [K16790]
- SMAD9 (138382749): mothers against decapentaplegic homolog 9 [K16791]
- 138394606: insulin receptor substrate 3 [K17445]
- IRS4 (138379101): insulin receptor substrate 4 [K17446]
- PRKG2 (138393985): cGMP-dependent protein kinase 2 [K19477; EC 2.7.11.12]
- HAMP (138374398): hepcidin [K23106]
